Organism: Rodentibacter myodis. Proteins placed by automatic annotation (unreviewed entries).

Sub-pathway: L-cysteine from L-serine
Step 1 of 2: serine O-acetyltransferase (EC 2.3.1.30). Genes: BKL49_11615 (A0A1V3JF95)
  L-serine + acetyl-CoA = O-acetyl-L-serine + CoA [RHEA:24560]
Step 2 of 2: cysteine synthase (EC 2.5.1.47). Genes: BKL49_10685 (A0A1V3JIS6)
  O-acetyl-L-serine + hydrogen sulfide = L-cysteine + acetate [RHEA:14829]

Pathway: L-cysteine biosynthesis (amino-acid biosynthesis) in Rodentibacter myodis.
